Organism: Formosimonas limnophila. Proteins placed by automatic annotation (unreviewed entries).

Sub-pathway: malonyl-CoA from acetyl-CoA
Step 1 of 1: biotin carboxylase (EC 6.3.4.14). Genes: fabG (GCM10009007_15230, A0A8J3CNC4)
  N(6)-biotinyl-L-lysyl-[protein] + hydrogencarbonate + ATP = N(6)-carboxybiotinyl-L-lysyl-[protein] + ADP + phosphate + H(+) [RHEA:13501]
Step 1 of 1: acetyl-CoA carboxytransferase (EC 2.1.3.15). Genes: accD (GCM10009007_05040, A0A8J3CFZ0), accA (GCM10009007_05570, A0A8J3FYR5)
  N(6)-carboxybiotinyl-L-lysyl-[protein] + acetyl-CoA = N(6)-biotinyl-L-lysyl-[protein] + malonyl-CoA [RHEA:54728]

Pathway: malonyl-CoA biosynthesis (lipid metabolism) in Formosimonas limnophila.
